beta-Lactam resistance - Erythrobacteraceae bacterium WH01K
KEGG pathway ebk01501
Organism: Erythrobacteraceae bacterium WH01K (Prokaryotes > Bacteria > Alphaproteobacteria > unclassified Erythrobacteraceae)
Projected from a reference pathway through KEGG orthologs, so not all of it need apply to this organism.
Only part of this genome's gene assignments is listed here.
Class: Human Diseases > Drug resistance: antimicrobial

Interactions and regulation (reference wiring, genes placed by orthology)
  Key: -> activation, -| inhibition, => induced expression, =| repressed expression, --- binding, -+- dissociation, ..> indirect effect, -/- lost interaction, ... state change.
  bla -| beta-Lactam antibiotics
  beta-Lactam antibiotics -| mrdA

Genes
  nagZ (PF049_05430): beta-N-acetylhexosaminidase [K01207; EC 3.2.1.52]
  mrdA (PF049_08760): penicillin-binding protein 2 [K05515; EC 3.4.16.4]
  bla (PF049_10390): metallo-beta-lactamase class B [K17837; EC 3.5.2.6]
